Cysteine and methionine metabolism in Nitrosomonas sp. Is79A3
Subsystem of KBase model GCF_000219585.1, a genome-scale metabolic model of Nitrosomonas sp. Is79A3. It holds 12 reactions and 13 genes.
The model file names no subsystems; reactions are grouped by the subsystem or pathway that their identifiers have in BiGG, VMH, KEGG or MetaCyc, so a group may be only a fragment of its pathway.

reaction | equation | compartment | EC | gene rule | PMID
rxn00423_c0: acetyl-CoA:L-serine O-acetyltransferase | Acetyl-CoA + L-Serine → CoA + O-Acetyl-L-serine | cytosol | 2.3.1.30 | NIT79A3_RS16765 | -
rxn00649_c0: O3-acetyl-L-serine:hydrogen-sulfide 2-amino-2-carboxyethyltransferase | H2S + O-Acetyl-L-serine → Acetate + L-Cysteine | cytosol | 2.5.1.47, 2.5.1.65 | NIT79A3_RS16770 or NIT79A3_RS01090 | -
rxn00566_c0: L-Cysteine hydrogen-sulfide-lyase (deaminating; pyruvate-forming) | H2O + L-Cysteine → NH3 + Pyruvate + H+ + H2S | cytosol | 4.1.99.1, 4.4.1.1, 4.4.1.28 | NIT79A3_RS11555 | -
rxn05957_c0: O4-succinyl-L-homoserine:hydrogen sulfide S-(3-amino-3-carboxypropyl)transferase | H2S + O-Succinyl-L-homoserine → Succinate + Homocysteine | cytosol | 2.5.1.-, 2.5.1.48 | NIT79A3_RS12160 | -
rxn03052_c0: 5-Methyltetrahydropteroyltri-L-glutamate:L-homocysteine S-methyltransferase | Homocysteine + 5-Methyltetrahydropteroyltri-L-glutamate ⇌ L-Methionine + Tetrahydropteroyltri-L-glutamate | cytosol | 2.1.1.14 | NIT79A3_RS09565 | -
rxn00126_c0: ATP:L-methionine S-adenosyltransferase | H2O + ATP + L-Methionine → Phosphate + PPi + S-Adenosyl-L-methionine + H+ | cytosol | 2.5.1.6 | NIT79A3_RS09430 and NIT79A3_RS14905 | -
rxn06077_c0: L-methionine:oxidized-thioredoxin S-oxidoreductase | H2O + L-Methionine + trdox ⇌ L-Methionine S-oxide + trdrd | cytosol | 1.8.4.13, 1.8.4.14 | NIT79A3_RS02985 and NIT79A3_RS12875 | -
rxn06078_c0: O-acetyl-L-homoserine acetate-lyase (L-homocysteine forming) | H2S2O3 + O-Acetyl-L-homoserine + trdrd → Acetate + H+ + Sulfite + Homocysteine + trdox | cytosol | - | NIT79A3_RS12160 | -
rxn00693_c0: 5-Methyltetrahydrofolate:L-homocysteine S-methyltransferase | Homocysteine + 5-Methyltetrahydrofolate ⇌ L-Methionine + Tetrahydrofolate | cytosol | 2.1.1.13 | NIT79A3_RS13465 | -
rxn00141_c0: S-Adenosyl-L-homocysteine hydrolase | H2O + S-Adenosyl-homocysteine ⇌ Homocysteine + Adenosine | cytosol | 3.3.1.1 | NIT79A3_RS09425 | -
rxn00952_c0: O-acetyl-L-homoserine:hydrogen sulfide S-(3-amino-3-carboxypropyl)transferase | H2S + O-Acetyl-L-homoserine → Acetate + Homocysteine | cytosol | 2.5.1.49, 4.2.99.10 | NIT79A3_RS12160 | -
rxn01303_c0: Acetyl-CoA:L-homoserine O-acetyltransferase | Acetyl-CoA + L-Homoserine → CoA + O-Acetyl-L-homoserine | cytosol | 2.3.1.31 | NIT79A3_RS02635 | -